Spermidine biosynthesis in Pseudomonas cerasi

Class: Amine and polyamine biosynthesis. Proteins placed by automatic annotation (unreviewed entries).

Sub-pathway: spermidine from putrescine
Step 1 of 1: spermidine synthase (EC 2.5.1.16). Genes: speE (PL963_03539, A0A193SSW0)
  S-adenosyl 3-(methylsulfanyl)propylamine + putrescine = S-methyl-5'-thioadenosine + spermidine + H(+) [RHEA:12721]
